Organism: Neobacillus drentensis JC05, genome GCF_021560175.1 (Bacilli); 7 of 8 orthologous groups of one pathway present.

- PlsC, 1-acyl-sn-glycerol-3-phosphate acyltransferase (COG0204; EC 2.3.1.51): L1999_RS20665 (WP_235740289.1, 193 aa)
  a 1-acyl-sn-glycero-3-phosphate + an acyl-CoA = a 1,2-diacyl-sn-glycero-3-phosphate + CoA
- CdsA, CDP-diglyceride synthetase (COG0575; EC 2.7.7.41): L1999_RS08675 (WP_235743169.1, 264 aa)
  a 1,2-diacyl-sn-glycero-3-phosphate + CTP + H(+) = a CDP-1,2-diacyl-sn-glycerol + diphosphate
- Cls, Phosphatidylserine/phosphatidylglycerophosphate/cardiolipin synthase (COG1502; EC 2.7.8.8): L1999_RS06380 (WP_235744270.1, 503 aa), L1999_RS28305 (WP_235741558.1, 499 aa), L1999_RS28695 (WP_235741620.1, 400 aa)
  a CDP-1,2-diacyl-sn-glycerol + L-serine = a 1,2-diacyl-sn-glycero-3-phospho-L-serine + CMP + H(+)
- Psd, Phosphatidylserine decarboxylase (COG0688; EC 4.1.1.65): L1999_RS22065 (WP_235740524.1, 260 aa)
  a 1,2-diacyl-sn-glycero-3-phospho-L-serine + H(+) = a 1,2-diacyl-sn-glycero-3-phosphoethanolamine + CO2
- PgsA, Phosphatidylglycerophosphate synthase (COG0558; EC 2.7.8.5): L1999_RS08865 (WP_235743202.1, 194 aa)
  a CDP-1,2-diacyl-sn-glycerol + sn-glycerol 3-phosphate = a 1,2-diacyl-sn-glycero-3-phospho-(1'-sn-glycero-3'-phosphate) + CMP + H(+)
- PgpA, Phosphatidylglycerophosphatase A (COG1267; EC 3.1.3.27): L1999_RS25045 (WP_235741004.1, 170 aa)
  a 1,2-diacyl-sn-glycero-3-phospho-(1'-sn-glycero-3'-phosphate) + H2O = a 1,2-diacyl-sn-glycero-3-phospho-(1'-sn-glycerol) + phosphate
- PgpB, Membrane-associated phospholipid phosphatase (COG0671; EC 3.1.3.27): L1999_RS02765 (WP_235744228.1, 175 aa), L1999_RS05995 (WP_235742722.1, 211 aa), L1999_RS11610 (WP_235743682.1, 223 aa), L1999_RS14505 (WP_235744191.1, 218 aa), L1999_RS25775 (WP_235741126.1, 200 aa), L1999_RS27410 (WP_235741417.1, 596 aa)
  a 1,2-diacyl-sn-glycero-3-phospho-(1'-sn-glycero-3'-phosphate) + H2O = a 1,2-diacyl-sn-glycero-3-phospho-(1'-sn-glycerol) + phosphate
Not found in this genome: PlsB (COG2937)

Pathway or system: Phospholipid biosynthesis.
